Path2Models BMID000000142767: Glycine, serine and threonine metabolism
Organism: Burkholderia phenoliruptrix BR3459a
41 reactions and 57 genes.
The model assigns no subsystems; reactions are grouped by the KEGG pathway of their KEGG reaction, so a group may be only a fragment of its pathway. Arrows are two-way because the pipeline did not curate directions.

- 2-oxoglutarate + O-phospho-L-serine ⇌ 3-phospho-hydroxypyruvate + L-glutamate in the intracellular. 3-Phosphoserine:2-oxoglutarate aminotransferase (EC 2.6.1.52), encoded by BUPH_03210 or BUPH_05021.
- H(+) + NADH(2-) + 3-phospho-hydroxypyruvate ⇌ 3-phospho-D-glycerate + NAD(+) in the intracellular. 3-Phospho-D-glycerate:NAD+ 2-oxidoreductase (EC 1.1.1.95), encoded by BUPH_01007 or BUPH_03950.
- 3-phospho-D-glycerate ⇌ 2-phospho-D-glycerate in the intracellular. 2-Phospho-D-glycerate 2,3-phosphomutase (EC 5.4.2.1, 5.4.2.4), encoded by BUPH_03519 or BUPH_04155 or BUPH_05134.
- H(+) + 3-phospho-D-glycerate + ADP ⇌ D-glycerate + ATP in the intracellular. ATP:(R)-glycerate 3-phosphotransferase (EC 2.7.1.31), encoded by BUPH_02224.
- H(+) + NADH(2-) + 3-hydroxypyruvate ⇌ D-glycerate + NAD(+) in the intracellular. D-Glycerate:NAD+ 2-oxidoreductase (EC 1.1.1.26, 1.1.1.29, 1.1.1.79, 1.1.1.81), encoded by BUPH_00979 or BUPH_04077 or BUPH_05938 or BUPH_06636.
- H(+) + 3-hydroxypyruvate + NADPH ⇌ D-glycerate + NADP(+) in the intracellular. D-Glycerate:NADP+ 2-oxidoreductase (EC 1.1.1.79, 1.1.1.81, 1.1.1.92), encoded by BUPH_00979 or BUPH_04077 or BUPH_05938 or BUPH_06636.
- H(+) + 4-phosphonato-L-aspartic acid(2-) + NADPH ⇌ L-aspartate 4-semialdehyde + NADP(+) + phosphate in the intracellular. L-Aspartate-4-semialdehyde:NADP+ oxidoreductase (phosphorylating) (EC 1.2.1.11), encoded by BUPH_01467.
- 2-oxoglutarate + L-2,4-diazaniumylbutyrate ⇌ L-aspartate 4-semialdehyde + L-glutamate in the intracellular. L-2,4-diaminobutyrate:2-oxoglutarate 4-aminotransferase (EC 2.6.1.-, 2.6.1.76), encoded by BUPH_08460 or BUPH_00892.
- H(+) + NADH(2-) + L-aspartate 4-semialdehyde ⇌ L-homoserine zwitterion + NAD(+) in the intracellular. L-Homoserine:NAD+ oxidoreductase (EC 1.1.1.3), encoded by BUPH_02302.
- H(+) + O-phosphonato-L-homoserine(2-) + ADP ⇌ ATP + L-homoserine zwitterion in the intracellular. ATP:L-homoserine O-phosphotransferase (EC 2.7.1.39), encoded by BUPH_01505.
- H(+) + L-aspartate 4-semialdehyde + NADPH ⇌ L-homoserine zwitterion + NADP(+) in the intracellular. L-homoserine:NADP+ oxidoreductase (EC 1.1.1.3), encoded by BUPH_02302.
- H(+) + betaine aldehyde + NADPH ⇌ NADP(+) + choline in the intracellular. R08558 (EC 1.1.1.-, 1.1.1.1), encoded by BUPH_00024.
- choline + an oxidized electron acceptor ⇌ AH2 + betaine aldehyde in the intracellular. choline:acceptor 1-oxidoreductase (EC 1.1.99.1), encoded by BUPH_00024.
- H(+) + NADH(2-) + betaine aldehyde ⇌ NAD(+) + choline in the intracellular. R08557 (EC 1.1.1.-, 1.1.1.1, 1.1.99.1), encoded by BUPH_00024.
- 2 H(+) + NADH(2-) + L-2-amino-3-oxobutanoate ⇌ L-threonine zwitterion + NAD(+) in the intracellular. L-threonine:NAD+ oxidoreductase (EC 1.1.1.103), encoded by BUPH_01346.
- H(+) + NADH(2-) + lipoylprotein ⇌ dihydrolipoylprotein + NAD(+) in the intracellular. dihydrolipoylprotein:NAD+ oxidoreductase (EC 1.8.1.4), encoded by BUPH_01908 or BUPH_02878.
- NH4(+) + dihydrolipoylprotein + (6R)-5,10-methylenetetrahydrofolate ⇌ (6S)-5,6,7,8-tetrahydrofolate + S(8)-aminomethyldihydrolipoylprotein in the intracellular. S-aminomethyldihydrolipoylprotein:(6S)-tetrahydrofolate aminomethyltransferase (ammonia-forming) (EC 2.1.2.10), encoded by BUPH_03824 or BUPH_00029 or BUPH_04362.
- CO(2) + S(8)-aminomethyldihydrolipoylprotein ⇌ glycine + lipoylprotein in the intracellular. glycine:lipoylprotein oxidoreductase (decarboxylating and acceptor-aminomethylating) (EC 1.4.4.2), encoded by BUPH_03826.
- L-serine + glyoxylate ⇌ glycine + 3-hydroxypyruvate in the intracellular. L-Serine:glyoxylate aminotransferase (EC 2.6.1.45), encoded by BUPH_01368 or BUPH_00029 or BUPH_04362.
- glycine + acetaldehyde ⇌ L-allothreonine zwitterion in the intracellular. L-Allothreonine acetaldehyde-lyase (EC 4.1.2.48, 4.1.2.49, 4.1.2.5), encoded by BUPH_03042 or BUPH_05852.
- H2O + sarcosine + dioxygen ⇌ hydrogen peroxide + glycine + formaldehyde in the intracellular. sarcosine:oxygen oxidoreductase (demethylating) (EC 1.5.3.1), encoded by BUPH_00017 or BUPH_00018 or BUPH_00019 or BUPH_00020 or BUPH_00490 or BUPH_00794 or BUPH_05927.
- H2O + Electron-transferring flavoprotein + sarcosine ⇌ a reduced electron-transfer flavoprotein + glycine + formaldehyde in the intracellular. sarcosine:electron-transfer flavoprotein oxidoreductase (demethylating) (EC 1.5.8.3), encoded by BUPH_00017 or BUPH_00018 or BUPH_00019 or BUPH_00020 or BUPH_00490 or BUPH_00794 or BUPH_05927.
- (6R)-5,10-methylenetetrahydrofolate + H2O + glycine ⇌ L-serine + (6S)-5,6,7,8-tetrahydrofolate in the intracellular. 5,10-Methylenetetrahydrofolate:glycine hydroxymethyltransferase (EC 2.1.2.1), encoded by BUPH_00029 or BUPH_04362 or BUPH_03824.
- pyruvate + L-serine ⇌ L-alanine zwitterion + 3-hydroxypyruvate in the intracellular. L-Serine:pyruvate aminotransferase (EC 2.6.1.51), encoded by BUPH_01368.
- H2O + O-phospho-L-serine ⇌ L-serine + phosphate in the intracellular. O-phospho-L-serine phosphohydrolase (EC 3.1.3.2, 3.1.3.26, 3.1.3.3, 3.1.3.8), encoded by BUPH_02255.
- NH4(+) + pyruvate ⇌ L-serine in the intracellular. L-serine ammonia-lyase (EC 4.2.1.13, 4.3.1.15, 4.3.1.17, 4.3.1.19), encoded by BUPH_00016 or BUPH_03828 or BUPH_00898 or BUPH_02061 or BUPH_02239 or BUPH_03300 or BUPH_04247.
- H(+) + CMP + 3-sn-phosphatidyl-L-serine ⇌ a CDP-diacylglycerol + L-serine in the intracellular. CDP-diacylglycerol:L-serine 3-phosphatidyltransferase (EC 2.7.8.8), encoded by BUPH_05170.
- H2O + D-glyceraldehyde 3-phosphate + L-tryptophan zwitterion ⇌ L-serine + (1S,2R)-1-C-(indol-3-yl)glycerol 3-phosphate(2-) in the intracellular. L-serine hydro-lyase [adding 1-C-(indol-3-yl)glycerol 3-phosphate; L-tryptophan and glyceraldehyde-3-phosphate-forming] (EC 4.2.1.20), encoded by BUPH_01471 or BUPH_01473.
- glycine + acetaldehyde ⇌ L-threonine zwitterion in the intracellular. L-threonine acetaldehyde-lyase (glycine-forming) (EC 4.1.2.48, 4.1.2.5), encoded by BUPH_03042 or BUPH_05852.
- NH4(+) + 2-oxobutanoate ⇌ L-threonine zwitterion in the intracellular. L-threonine ammonia-lyase (2-oxobutanoate-forming) (EC 4.3.1.19), encoded by BUPH_00898 or BUPH_02061 or BUPH_02239 or BUPH_03300 or BUPH_04247.
- O-phosphonato-L-homoserine(2-) + H2O ⇌ L-threonine zwitterion + phosphate in the intracellular. O-phospho-L-homoserine phosphate-lyase (adding water;L-threonine-forming) (EC 4.2.3.1, 4.2.99.2), encoded by BUPH_02301 or BUPH_04522.
- H(+) + CoA + L-2-amino-3-oxobutanoate ⇌ acetyl-CoA(4-) + glycine in the intracellular. Acetyl-CoA:glycine C-acetyltransferase (EC 2.3.1.29, 2.3.1.37), encoded by BUPH_01345.
- 2-oxoglutarate + glycine ⇌ glyoxylate + L-glutamate in the intracellular. Glycine:2-oxoglutarate aminotransferase (EC 2.6.1.4, 2.6.1.44), encoded by BUPH_01368.
- H2O + 2 ferricytochrome c + glycine ⇌ 2 H(+) + NH4(+) + 2 ferrocytochrome c + glyoxylate in the intracellular. Glycine:ferricytochrome-c oxidoreductase (deaminating) (EC 1.4.2.1), encoded by BUPH_01368.
- H2O + glycine + dioxygen ⇌ NH4(+) + hydrogen peroxide + glyoxylate in the intracellular. glycine:oxygen oxidoreductase (deaminating) (EC 1.4.3.19, 1.4.3.3), encoded by BUPH_01368.
- NH4(+) + pyruvate ⇌ D-serine zwitterion in the intracellular. D-serine ammonia-lyase (EC 4.3.1.18), encoded by BUPH_04241 or BUPH_08485.
- H2O + L-aspartate 4-semialdehyde + NAD(+) ⇌ H(+) + H(+) + NADH(2-) + L-aspartate(1-) in the intracellular. L-Aspartate-4-semialdehyde:NAD+ oxidoreductase (EC 1.2.1.-), encoded by BUPH_00893.
- ATP + L-aspartate(1-) ⇌ 4-phosphonato-L-aspartic acid(2-) + ADP in the intracellular. ATP:L-aspartate 4-phosphotransferase (EC 2.7.2.4), encoded by BUPH_02793.
- H2O + ectoine zwitterion ⇌ N-alpha-Acetyl-L-2,4-diaminobutyrate in the intracellular. R09800 (EC 4.2.1.108), encoded by BUPH_00896.
- H2O + N-alpha-Acetyl-L-2,4-diaminobutyrate ⇌ acetate + L-2,4-diazaniumylbutyrate in the intracellular. N2-acetyl-L-2,4-diaminobutanoate amidohydrolase (EC 3.5.1.-), encoded by BUPH_00895.
- homocysteine zwitterion + betaine ⇌ N,N-dimethylglycine zwitterion + L-methionine zwitterion in the intracellular. Trimethylaminoacetate:L-homosysteine S-methyltransferase (EC 2.1.1.5), encoded by BUPH_04102 or BUPH_04103.